Organism: Zea mays Il14H
Source: MaizeGDB_E2P2_Il14H E2P2 pathway table (computationally predicted pathway/genome database)

Reaction steps:
1. L-tyrosine + 2-oxoglutarate <=> 3-(4-hydroxyphenyl)pyruvate + L-glutamate (EC 2.6.1.1, 2.6.1.57, 2.6.1.5, 2.6.1.27)
   enzyme: aspartate transaminase, encoded by Zm00028ab124900, Zm00028ab124910, Zm00028ab125510, Zm00028ab140460, Zm00028ab152450, Zm00028ab289510, Zm00028ab291040, Zm00028ab345360, Zm00028ab345670

Genes (9): Zm00028ab124900, Zm00028ab124910, Zm00028ab125510, Zm00028ab140460, Zm00028ab152450, Zm00028ab289510, Zm00028ab291040, Zm00028ab345360, Zm00028ab345670

Pathway name: 4-hydroxyphenylpyruvate biosynthesis

Identifier: PWY-5886
Synonyms: 4-hydroxyphenylpyruvic acid biosynthesis
Pathway class: Aromatic Compound Biosynthesis
Evidence in the reference record: computational

Summary (from the reference record of this pathway):
The conversion of L-tyrosine to 3-(4-hydroxyphenyl)pyruvate by an aminotransferase is a common reaction, found in most organisms. In some organisms it is part of degradative pathways (as in L-tyrosine degradation I) while in others it is part of biosynthetic pathways (as in plastoquinol-9 biosynthesis I). 3-(4-hydroxyphenyl)pyruvate is an central precursor, which is used for the synthesis of primary metabolites such as plastoquinone-9 and vitamin E, both important quinones found in all oxygenic photosynthetic organisms, as well as secondary metabolites, such as rosmarinate.
